Organism: Venustampulla echinocandica. Proteins placed by automatic annotation (unreviewed entries).

Other members. Genes: BP5553_05742 (A0A370TLI5), BP5553_05209 (A0A370TQG9)

Pathway: oxidative phosphorylation (energy metabolism) in Venustampulla echinocandica.
